Disease: Loeys-Dietz syndrome 1
Species: Mus musculus
Database: Rat Genome Database disease ontology annotations
Description: A Loeys-Dietz syndrome that has material basis in heterozygous mutation in the TGFBR1 gene on chromosome 9q22.
Identifier: DOID:0070235
Synonyms: AAT5; familial thoracic aortic aneurysm 5; familial throacic aortic aneurysm 5; Furlong syndrome; LDS1; Loeys-Dietz syndrome, type 2A
Parent terms: is a Loeys-Dietz syndrome; is a thoracic aortic aneurysm
Evidence codes: ISO sequence orthology

Genes annotated directly (2):
- Tgfbr1 (transforming growth factor, beta receptor I): ISO from OMIM; ISO from ClinVar PMID:10025408
- Tgfbr2 (transforming growth factor, beta receptor II): ISO from ClinVar PMID:16928994
